Organism: Bacteroides cellulosilyticus CL02T12C19. Proteins placed by automatic annotation (unreviewed entries).

Sub-pathway: FMN from riboflavin (ATP route)
Step 1 of 1: riboflavin kinase (EC 2.7.1.26); FAD synthase (EC 2.7.7.2). Genes: HMPREF1062_05722 (I9PSK8)
  riboflavin + ATP = FMN + ADP + H(+) [RHEA:14357]
  FMN + ATP + H(+) = FAD + diphosphate [RHEA:17237]

Pathway: FMN biosynthesis (cofactor biosynthesis) in Bacteroides cellulosilyticus CL02T12C19.
